One subsystem of Fusarium_fujikuroi_gca_900096505.version_1-O--86.3471133838301 (zoey-rw/soil_microbe_GEMs), a genome-scale metabolic model of Fusarium fujikuroi: 4 reactions and 4 genes.
The model file names no subsystems; reactions are grouped by the subsystem or pathway that their identifiers have in BiGG, VMH, KEGG or MetaCyc, so a group may be only a fragment of its pathway.

1. hydrogen-peroxide:hydrogen-peroxide oxidoreductase (1.11.1.6|1.11.1.21)
   2 hydrogen peroxide → 2 H2O + dioxygen  (mitochondrion)
   Genes: SCV49870 or SCV49415

2. hydrogen-peroxide:hydrogen-peroxide oxidoreductase (1.11.1.6|1.11.1.21)
   2 hydrogen peroxide → 2 H2O + dioxygen  (peroxisome)
   Genes: SCV49870 or SCV49415

3. 10-Formyltetrahydrofolate amidohydrolase (3.5.1.10)
   10-formyltetrahydrofolate(2-) + H2O → formate + H+ + (6S)-5,6,7,8-tetrahydrofolate  (cytosol)
   Genes: SCV53955

4. glycine cleavage system (1.4.4.2|1.8.1.4|2.1.2.10)
   glycine zwitterion + NAD(1-) + (6S)-5,6,7,8-tetrahydrofolate ⇌ CO2 + (6R)-5,10-methylenetetrahydrofolate(2-) + NADH(2-) + ammonium  (cytosol)
   Genes: SCV49206

Genes: SCV49870, SCV49415, SCV49206, SCV53955

Subsystem: Glyoxylate and dicarboxylate metabolism